# Homologous recombination - Prunus persica (peach)
KEGG pathway pper03440
Organism: Prunus persica (peach) (Eukaryotes > Plants > Eudicots > Rose family)
Genes are placed on KEGG's reference pathway by orthology. The organism may not use every step.
Class: Genetic Information Processing > Replication and repair

Homologous recombination (HR) is essential for the accurate repair of DNA double-strand breaks (DSBs), potentially lethal lesions. HR takes place in the late S-G2 phase of the cell cycle and involves the generation of a single-stranded region of DNA, followed by strand invasion, formation of a Holliday junction, DNA synthesis using the intact strand as a template, branch migration and resolution. It is investigated that RecA/Rad51 family proteins play a central role. The breast cancer susceptibility protein Brca2 and the RecQ helicase BLM (Bloom syndrome mutated) are tumor suppressors that maintain genome integrity, at least in part, through HR.

## Interactions and regulation (reference wiring, genes placed by orthology)
- 18790916 [RAD50] binds 18779038 [MRE11].
- 18790916 [RAD50] is linked to 18766399 [NBN] (relation type not given).
- 18776833 [BRIP1] binds 18768500 [TOPBP1]/18793336 [TOPBP1].
- 18775602 [BABAM]/18789899 [BABAM] binds 18791857 [BRE] and 18782826 [BRCC3].
- 18780662 [BRCA2] binds 18776824 [SHFM1]/18783426 [SHFM1].

## Genes
- 18777048: single-stranded DNA-binding protein, mitochondrial [K03111]
- 18781722: DNA repair protein recA homolog 1, chloroplastic [K03553]
- 18771384: DNA repair protein recA homolog 3, mitochondrial isoform X2 [K03553]
- 18780419: DNA polymerase I B, chloroplastic/mitochondrial isoform X1 [K02335; EC 2.7.7.7]
- 18790329: ATP-dependent DNA helicase homolog RECG, chloroplastic [K03655; EC 5.6.2.4]
- 18790916: DNA repair protein RAD50 [K10866; EC 3.6.-.-]
- 18779038: double-strand break repair protein MRE11 isoform X1 [K10865]
- 18766399: nijmegen breakage syndrome 1 protein [K10867]
- 18775824: serine/threonine-protein kinase ATM [K04728; EC 2.7.11.1]
- 18779400: protein BREAST CANCER SUSCEPTIBILITY 1 homolog [K10683]
- 18767121: BRCA1-associated RING domain protein 1 [K10683]
- 18776833: Fanconi anemia group J protein homolog isoform X1 [K15362; EC 5.6.2.3]
- 18768500: BRCT domain-containing protein At4g02110 [K10728]
- 18793336: DNA topoisomerase 2-binding protein 1 [K10728]
- 18775602: uncharacterized protein LOC18775602 [K20776]
- 18789899: uncharacterized protein LOC18789899 [K20776]
- 18791857: BRCA1-A complex subunit BRE [K12173]
- 18782826: uncharacterized protein LOC18782826 isoform X1 [K11864; EC 3.4.19.-]
- 18780662: protein BREAST CANCER SUSCEPTIBILITY 2 homolog B [K08775]
- 18776824: protein DELETION OF SUV3 SUPPRESSOR 1(I) [K10881]
- 18783426: protein DSS1 HOMOLOG ON CHROMOSOME V [K10881]
- 18777016: replication protein A 70 kDa DNA-binding subunit A [K07466]
- 18771084: replication protein A 70 kDa DNA-binding subunit A [K07466]
- 18777785: replication protein A 70 kDa DNA-binding subunit B [K07466]
- 18791901: replication protein A 32 kDa subunit A isoform X1 [K10739]
- 18792013: replication protein A 32 kDa subunit B [K10739]
- 18770452: replication protein A 14 kDa subunit B [K10740]
- 18770784: DNA repair protein RAD51 homolog isoform X1 [K04482]
- 18772067: DNA repair protein RAD51 homolog 2 isoform X1 [K10869]
- 18784589: DNA repair protein RAD51 homolog 3 isoform X1 [K10870]
- 18774722: DNA repair protein RAD51 homolog 4 isoform X1 [K10871]
- 18773262: LOW QUALITY PROTEIN: DNA repair protein RAD51 homolog 4 [K10871]
- 18793786: DNA repair protein XRCC2 homolog [K10879]
- 109949364: DNA repair protein XRCC3 homolog [K10880]
- 109950887: DNA repair protein XRCC3 homolog [K10880]
- 109949674: DNA repair protein XRCC3 homolog [K10880]
- 109947144: DNA repair protein XRCC3 homolog [K10880]
- 109948064: DNA repair protein XRCC3 homolog [K10880]
- 109948069: DNA repair protein XRCC3 homolog [K10880]
- 109949308: DNA repair protein XRCC3 homolog [K10880]
- 109949482: DNA repair protein XRCC3 homolog [K10880]
- 109950328: DNA repair protein XRCC3 homolog [K10880]
- 109947289: DNA repair protein XRCC3 homolog [K10880]
- 109948098: DNA repair protein XRCC3 homolog [K10880]
- 109948737: DNA repair protein XRCC3 homolog [K10880]
- 109948764: DNA repair protein XRCC3 homolog [K10880]
- 109949133: DNA repair protein XRCC3 homolog [K10880]
- 109949618: DNA repair protein XRCC3 homolog [K10880]
- 109950379: DNA repair protein XRCC3 homolog [K10880]
- 109946754: DNA repair protein XRCC3 homolog [K10880]
- 109946755: DNA repair protein XRCC3 homolog [K10880]
- 109947384: DNA repair protein XRCC3 homolog [K10880]
- 109947503: DNA repair protein XRCC3 homolog [K10880]
- 109946710: DNA repair protein XRCC3 homolog [K10880]
- 109948023: DNA repair protein XRCC3 homolog [K10880]
- 109948039: DNA repair protein XRCC3 homolog [K10880]
- 109948660: DNA repair protein XRCC3 homolog [K10880]
- 109947062: DNA repair protein XRCC3 homolog [K10880]
- 109948517: DNA repair protein XRCC3 homolog [K10880]
- 109950308: DNA repair protein XRCC3 homolog [K10880]
- 109947320: DNA repair protein XRCC3 homolog [K10880]
- 109950208: DNA repair protein XRCC3 homolog [K10880]
- 109948620: DNA repair protein XRCC3 homolog [K10880]
- 18766904: protein CHROMATIN REMODELING 35 [K10875; EC 5.6.2.-]
- 18777274: SNF2 domain-containing protein CLASSY 4 [K10875; EC 5.6.2.-]
- 18776174: SNF2 domain-containing protein CLASSY 4 [K10875; EC 5.6.2.-]
- 18786216: SNF2 domain-containing protein CLASSY 1 isoform X1 [K10875; EC 5.6.2.-]
- 18768934: protein CHROMATIN REMODELING 35 isoform X1 [K10875; EC 5.6.2.-]
- 18768108: protein CHROMATIN REMODELING 25 [K10875; EC 5.6.2.-]
- 18779621: DNA polymerase delta catalytic subunit [K02327; EC 2.7.7.7]
- 18770413: DNA polymerase delta small subunit [K02328]
- 18780626: DNA polymerase delta subunit 3 [K03504]
- 18784642: uncharacterized protein LOC18784642 [K03505]
- 18780604: ATP-dependent DNA helicase Q-like 4A isoform X1 [K10901; EC 5.6.2.4]
- 18769230: ATP-dependent DNA helicase Q-like 3 isoform X1 [K10901; EC 5.6.2.4]
- 18779352: DNA topoisomerase 3-alpha isoform X1 [K03165; EC 5.6.2.1]
- 18788344: DNA topoisomerase 3-beta isoform X1 [K03165; EC 5.6.2.1]
- 18786649: crossover junction endonuclease MUS81 [K08991; EC 3.1.22.-]
- 18769882: crossover junction endonuclease MUS81 [K08991; EC 3.1.22.-]
- 18793685: crossover junction endonuclease EME1B isoform X1 [K10882; EC 3.1.22.-]
- 18773240: crossover junction endonuclease EME1B isoform X1 [K10882; EC 3.1.22.-]
